One subsystem of EMBL GEMs Actinomadura latina NBRC 106108, a genome-scale metabolic model of Actinomadura latina NBRC 106108: 7 reactions and 6 genes.
The model file names no subsystems; reactions are grouped by the subsystem or pathway that their identifiers have in BiGG, VMH, KEGG or MetaCyc, so a group may be only a fragment of its pathway.

reaction | equation | compartment | EC | gene rule | PMID
Benzyl alcohol dehydrogenase | Nicotinamide adenine dinucleotide + Benzyl alcohol ⇌ H+ + Nicotinamide adenine dinucleotide - reduced + Benzaldehyde | cytosol | 1.1.1.90 | WP_067628733.1 or WP_067635213.1 | -
Benzaldehyde dehydrogenase | H2O + Nicotinamide adenine dinucleotide + Benzaldehyde → 2 H+ + Nicotinamide adenine dinucleotide - reduced + Benzoate | cytosol | 1.2.1.29 | WP_067628892.1 or WP_067628901.1 | -
Benzoate CoA ligase | ATP + Coenzyme A + 4 H+ + Benzoate → AMP + Diphosphate + Benzoyl-CoA | cytosol | 6.2.1.25 | WP_083947106.1 | -
Succinyl:benzoate CoA transferase | 4 H+ + Succinyl-CoA + Benzoate ⇌ Succinate + Benzoyl-CoA | cytosol | - | WP_067630603.1 | -
Succinyl:4-hydroxybenzoate CoA transferase | 4-Hydroxybenzoate + Succinyl-CoA ⇌ Succinate + 4 hydroxybenoyl CoA | cytosol | - | WP_067630603.1 | -
VNDH 2 | H2O + Nicotinamide adenine dinucleotide + 4-Hydroxybenzaldehyde → 4-Hydroxybenzoate + 2 H+ + Nicotinamide adenine dinucleotide - reduced | cytosol | 1.2.1.64 | WP_067628901.1 | -
4-hydroxybenzoate--coenzyme A ligase | 4-Hydroxybenzoate + ATP + Coenzyme A → AMP + Diphosphate + 4 hydroxybenoyl CoA | cytosol | 6.2.1.27 | WP_083947106.1 | -

Subsystem: Aromatic Compound degradation